L-methionine biosynthesis via salvage pathway in Hyphomonas pacifica

Class: Amino-acid biosynthesis. Proteins placed by automatic annotation (unreviewed entries).

Sub-pathway: S-methyl-5-thio-alpha-D-ribose 1-phosphate from S-methyl-5'-thioadenosine (phosphorylase route)
Step 1 of 1: S-methyl-5'-thioadenosine phosphorylase (EC 2.4.2.28). Genes: mtnP (HY3_00505, A0A062UA72)
  S-methyl-5'-thioadenosine + phosphate = 5-(methylsulfanyl)-alpha-D-ribose 1-phosphate + adenine [RHEA:11852]
